Solute transport > carrier-mediated transport > APC superfamily > SulP family
Lotus japonicus, MapMan bin assignment (PLAZA 5.0)

Identifier: 24.2.3.1
Parent bin: Solute transport > carrier-mediated transport > APC superfamily
Child terms with annotated genes: Solute transport > carrier-mediated transport > APC superfamily > SulP family > sulfate transporter (SULTR) (14); Solute transport > carrier-mediated transport > APC superfamily > SulP family > molybdate transporter (MOT) (4)

Solute transport > carrier-mediated transport > APC superfamily > SulP family > sulfate transporter (SULTR) (14):
Lj1g0022836, Lj4g0019513, Lj6g0020621, Lj3g0008474, Lj1g0003201, Lj2g0021139, Lj5g0016802, Lj3g0009063, Lj6g0007034, Lj1g0007557, Lj4g0027861, Lj1g0004836, Lj1g0004432, Lj1g0022502

Solute transport > carrier-mediated transport > APC superfamily > SulP family > molybdate transporter (MOT) (4):
Lj3g0022370, Lj3g0015754, Lj1g0009540, Lj3g0022358
